Regulon: LOC104119986 targets
Species: Nicotiana tomentosiformis
Database: PlantRegMap

Genes with the motif in their promoter (1651):
LOC104084451, LOC104084511, LOC104084523, LOC104084542, LOC104084599, LOC104084671, LOC104084699, LOC104084707, LOC104084784, LOC104084791, LOC104084798, LOC104084802, LOC104084806, LOC104084815, LOC104084818, LOC104084819, LOC104084820, LOC104084848, LOC104084849, LOC104084868, LOC104084874, LOC104084962, LOC104084984, LOC104085043, LOC104085071,
LOC104085120, LOC104085127, LOC104085129, LOC104085158, LOC104085180, LOC104085187, LOC104085190, LOC104085198, LOC104085281, LOC104085301, LOC104085320, LOC104085339, LOC104085395, LOC104085442, LOC104085461, LOC104085481, LOC104085485, LOC104085518, LOC104085569, LOC104085574, LOC104085581, LOC104085614, LOC104085643, LOC104085652, LOC104085672,
LOC104085703, LOC104085708, LOC104085742, LOC104085766, LOC104085780, LOC104085782, LOC104085794, LOC104085800, LOC104085835, LOC104085849, LOC104085861, LOC104085889, LOC104085895, LOC104085901, LOC104085904, LOC104085953, LOC104085954, LOC104085966, LOC104085968, LOC104085990, LOC104085998, LOC104086001, LOC104086007, LOC104086065, LOC104086131,
LOC104086134, LOC104086146, LOC104086199, LOC104086212, LOC104086232, LOC104086348, LOC104086349, LOC104086364, LOC104086373, LOC104086387, LOC104086391, LOC104086392, LOC104086430, LOC104086434, LOC104086442, LOC104086449, LOC104086465, LOC104086472, LOC104086515, LOC104086557, LOC104086589, LOC104086633, LOC104086636, LOC104086662, LOC104086679,
LOC104086700, LOC104086703, LOC104086776, LOC104086838, LOC104086841, LOC104086937, LOC104086975, LOC104086983, LOC104086993, LOC104087003, LOC104087020, LOC104087025, LOC104087043, LOC104087044, LOC104087045, LOC104087048, LOC104087065, LOC104087080, LOC104087117, LOC104087124, LOC104087132, LOC104087155, LOC104087233, LOC104087241, LOC104087275,
LOC104087283, LOC104087284, LOC104087334, LOC104087336, LOC104087340, LOC104087344, LOC104087391, LOC104087393, LOC104087461, LOC104087464, LOC104087466, LOC104087473, LOC104087480, LOC104087589, LOC104087600, LOC104087605, LOC104087611, LOC104087618, LOC104087662, LOC104087681, LOC104087720, LOC104087809, LOC104087825, LOC104087840, LOC104087843,
LOC104087844, LOC104087870, LOC104087872, LOC104087898, LOC104087924, LOC104087927, LOC104087950, LOC104087955, LOC104087992, LOC104088033, LOC104088105, LOC104088111, LOC104088133, LOC104088134, LOC104088152, LOC104088157, LOC104088260, LOC104088265, LOC104088279, LOC104088315, LOC104088364, LOC104088366, LOC104088379, LOC104088395, LOC104088404,
LOC104088449, LOC104088471, LOC104088479, LOC104088505, LOC104088518, LOC104088535, LOC104088539, LOC104088545, LOC104088550, LOC104088558, LOC104088599, LOC104088636, LOC104088638, LOC104088683, LOC104088687, LOC104088710, LOC104088715, LOC104088723, LOC104088735, LOC104088751, LOC104088758, LOC104088786, LOC104088860, LOC104088863, LOC104088869,
LOC104088875, LOC104088924, LOC104089028, LOC104089030, LOC104089036, LOC104089072, LOC104089089, LOC104089094, LOC104089097, LOC104089109, LOC104089117, LOC104089164, LOC104089185, LOC104089207, LOC104089214, LOC104089240, LOC104089262, LOC104089298, LOC104089317, LOC104089337, LOC104089352, LOC104089381, LOC104089420, LOC104089451, LOC104089468,
LOC104089504, LOC104089512, LOC104089531, LOC104089536, LOC104089571, LOC104089578, LOC104089607, LOC104089610, LOC104089654, LOC104089759, LOC104089788, LOC104089799, LOC104089812, LOC104089868, LOC104089921, LOC104089931, LOC104089940, LOC104089944, LOC104090005, LOC104090013, LOC104090043, LOC104090047, LOC104090083, LOC104090096, LOC104090133,
LOC104090149, LOC104090194, LOC104090292, LOC104090296, LOC104090314, LOC104090320, LOC104090327, LOC104090347, LOC104090376, LOC104090420, LOC104090442, LOC104090525, LOC104090555, LOC104090601, LOC104090610, LOC104090635, LOC104090680, LOC104090691, LOC104090727, LOC104090756, LOC104090759, LOC104090816, LOC104090827, LOC104090843, LOC104090871,
LOC104090880, LOC104090914, LOC104090931, LOC104090947, LOC104090964, LOC104090989, LOC104090991, LOC104090993, LOC104091010, LOC104091069, LOC104091072, LOC104091089, LOC104091090, LOC104091091, LOC104091147, LOC104091176, LOC104091189, LOC104091201, LOC104091249, LOC104091253, LOC104091292, LOC104091295, LOC104091308, LOC104091335, LOC104091392,
LOC104091393, LOC104091465, LOC104091491, LOC104091506, LOC104091552, LOC104091589, LOC104091620, LOC104091651, LOC104091653, LOC104091663, LOC104091676, LOC104091679, LOC104091692, LOC104091729, LOC104091732, LOC104091767, LOC104091800, LOC104091804, LOC104091811, LOC104091856, LOC104091877, LOC104091879, LOC104091933, LOC104091953, LOC104091954,
LOC104091982, LOC104092021, LOC104092042, LOC104092142, LOC104092190, LOC104092192, LOC104092196, LOC104092288, LOC104092292, LOC104092304, LOC104092324, LOC104092360, LOC104092394, LOC104092401, LOC104092417, LOC104092462, LOC104092466, LOC104092699, LOC104092712, LOC104092713, LOC104092715, LOC104092724, LOC104092725, LOC104092743, LOC104092825,
LOC104092832, LOC104092865, LOC104092904, LOC104092924, LOC104092931, LOC104092953, LOC104092960, LOC104092975, LOC104093006, LOC104093010, LOC104093028, LOC104093097, LOC104093102, LOC104093111, LOC104093123, LOC104093144, LOC104093158, LOC104093175, LOC104093207, LOC104093219, LOC104093240, LOC104093397, LOC104093418, LOC104093461, LOC104093610,
LOC104093625, LOC104093637, LOC104093701, LOC104093744, LOC104093751, LOC104093756, LOC104093768, LOC104093776, LOC104093780, LOC104093811, LOC104093834, LOC104093865, LOC104093867, LOC104093889, LOC104093898, LOC104093934, LOC104093943, LOC104093966, LOC104093994, LOC104093997, LOC104094014, LOC104094047, LOC104094051, LOC104094065, LOC104094071,
LOC104094075, LOC104094097, LOC104094103, LOC104094111, LOC104094117, LOC104094124, LOC104094146, LOC104094164, LOC104094175, LOC104094181, LOC104094223, LOC104094234, LOC104094273, LOC104094295, LOC104094317, LOC104094320, LOC104094340, LOC104094365, LOC104094367, LOC104094369, LOC104094382, LOC104094473, LOC104094476, LOC104094521, LOC104094625,
LOC104094630, LOC104094635, LOC104094676, LOC104094682, LOC104094691, LOC104094703, LOC104094714, LOC104094730, LOC104094752, LOC104094755, LOC104094807, LOC104094833, LOC104094841, LOC104094857, LOC104094859, LOC104094866, LOC104094897, LOC104094916, LOC104094923, LOC104094926, LOC104094978, LOC104095021, LOC104095036, LOC104095059, LOC104095112,
LOC104095133, LOC104095137, LOC104095155, LOC104095201, LOC104095205, LOC104095227, LOC104095251, LOC104095256, LOC104095288, LOC104095299, LOC104095315, LOC104095336, LOC104095359, LOC104095380, LOC104095406, LOC104095421, LOC104095424, LOC104095433, LOC104095444, LOC104095458, LOC104095473, LOC104095494, LOC104095618, LOC104095665, LOC104095696,
LOC104095748, LOC104095753, LOC104095771, LOC104095778, LOC104095786, LOC104095806, LOC104095822, LOC104095825, LOC104095847, LOC104095848, LOC104095866, LOC104095872, LOC104095880, LOC104095991, LOC104096041, LOC104096058, LOC104096087, LOC104096088, LOC104096253, LOC104096280, LOC104096337, LOC104096350, LOC104096359, LOC104096393, LOC104096426,
LOC104096451, LOC104096460, LOC104096507, LOC104096510, LOC104096524, LOC104096525, LOC104096550, LOC104096551, LOC104096552, LOC104096571, LOC104096577, LOC104096589, LOC104096648, LOC104096685, LOC104096690, LOC104096713, LOC104096729, LOC104096730, LOC104096790, LOC104096803, LOC104096837, LOC104096849, LOC104096878, LOC104096933, LOC104096934,
LOC104097018, LOC104097019, LOC104097034, LOC104097044, LOC104097053, LOC104097101, LOC104097105, LOC104097118, LOC104097119, LOC104097142, LOC104097150, LOC104097178, LOC104097209, LOC104097212, LOC104097231, LOC104097248, LOC104097265, LOC104097272, LOC104097278, LOC104097279, LOC104097302, LOC104097342, LOC104097361, LOC104097372, LOC104097373,
LOC104097381, LOC104097449, LOC104097468, LOC104097514, LOC104097532, LOC104097561, LOC104097562, LOC104097564, LOC104097619, LOC104097620, LOC104097635, LOC104097647, LOC104097702, LOC104097712, LOC104097714, LOC104097761, LOC104097794, LOC104097812, LOC104097826, LOC104097837, LOC104097870, LOC104097871, LOC104097878, LOC104097909, LOC104097921,
LOC104097931, LOC104097939, LOC104097961, LOC104097963, LOC104098063, LOC104098077, LOC104098097, LOC104098191, LOC104098230, LOC104098236, LOC104098300, LOC104098351, LOC104098428, LOC104098431, LOC104098435, LOC104098436, LOC104098444, LOC104098456, LOC104098460, LOC104098510, LOC104098544, LOC104098555, LOC104098581, LOC104098615, LOC104098637,
LOC104098642, LOC104098663, LOC104098687, LOC104098689, LOC104098727, LOC104098753, LOC104098765, LOC104098771, LOC104098788, LOC104098855, LOC104098859, LOC104098911, LOC104098928, LOC104098947, LOC104098983, LOC104098989, LOC104098993, LOC104099013, LOC104099025, LOC104099047, LOC104099059, LOC104099060, LOC104099094, LOC104099123, LOC104099159,
LOC104099168, LOC104099174, LOC104099183, LOC104099201, LOC104099230, LOC104099303, LOC104099362, LOC104099374, LOC104099378, LOC104099381, LOC104099392, LOC104099408, LOC104099411, LOC104099433, LOC104099438, LOC104099444, LOC104099451, LOC104099467, LOC104099477, LOC104099481, LOC104099494, LOC104099525, LOC104099544, LOC104099569, LOC104099622,
LOC104099624, LOC104099748, LOC104099760, LOC104099803, LOC104099818, LOC104099839, LOC104099842, LOC104099892, LOC104099906, LOC104099943, LOC104099976, LOC104099980, LOC104100005, LOC104100042, LOC104100056, LOC104100073, LOC104100081, LOC104100137, LOC104100150, LOC104100163, LOC104100185, LOC104100196, LOC104100200, LOC104100269, LOC104100272,
LOC104100280, LOC104100310, LOC104100331, LOC104100336, LOC104100360, LOC104100418, LOC104100458, LOC104100471, LOC104100472, LOC104100481, LOC104100542, LOC104100556, LOC104100600, LOC104100615, LOC104100625, LOC104100654, LOC104100725, LOC104100729, LOC104100757, LOC104100763, LOC104100772, LOC104100801, LOC104100815, LOC104100861, LOC104100862,
LOC104100873, LOC104100884, LOC104100886, LOC104100894, LOC104100895, LOC104100922, LOC104100936, LOC104100941, LOC104100942, LOC104100960, LOC104101023, LOC104101083, LOC104101104, LOC104101112, LOC104101132, LOC104101153, LOC104101177, LOC104101185, LOC104101187, LOC104101189, LOC104101205, LOC104101236, LOC104101244, LOC104101255, LOC104101258,
LOC104101265, LOC104101285, LOC104101304, LOC104101314, LOC104101323, LOC104101336, LOC104101374, LOC104101381, LOC104101399, LOC104101416, LOC104101452, LOC104101454, LOC104101508, LOC104101510, LOC104101514, LOC104101552, LOC104101562, LOC104101564, LOC104101577, LOC104101584, LOC104101696, LOC104101697, LOC104101772, LOC104101789, LOC104101819,
LOC104101927, LOC104101937, LOC104101950, LOC104101977, LOC104101997, LOC104102011, LOC104102023, LOC104102060, LOC104102088, LOC104102098, LOC104102101, LOC104102137, LOC104102139, LOC104102153, LOC104102168, LOC104102194, LOC104102204, LOC104102225, LOC104102250, LOC104102265, LOC104102328, LOC104102379, LOC104102383, LOC104102395, LOC104102412,
LOC104102416, LOC104102422, LOC104102461, LOC104102465, LOC104102477, LOC104102478, LOC104102495, LOC104102499, LOC104102519, LOC104102546, LOC104102569, LOC104102570, LOC104102589, LOC104102616, LOC104102697, LOC104102706, LOC104102750, LOC104102752, LOC104102772, LOC104102775, LOC104102809, LOC104102811, LOC104102835, LOC104102845, LOC104102865,
LOC104102882, LOC104102919, LOC104102956, LOC104103001, LOC104103062, LOC104103063, LOC104103078, LOC104103082, LOC104103087, LOC104103095, LOC104103115, LOC104103136, LOC104103140, LOC104103153, LOC104103176, LOC104103189, LOC104103212, LOC104103215, LOC104103233, LOC104103244, LOC104103251, LOC104103273, LOC104103281, LOC104103296, LOC104103298,
LOC104103303, LOC104103322, LOC104103326, LOC104103335, LOC104103340, LOC104103363, LOC104103409, LOC104103430, LOC104103440, LOC104103449, LOC104103456, LOC104103478, LOC104103483, LOC104103499, LOC104103524, LOC104103535, LOC104103581, LOC104103617, LOC104103637, LOC104103655, LOC104103668, LOC104103671, LOC104103687, LOC104103688, LOC104103690,
LOC104103694, LOC104103697, LOC104103712, LOC104103720, LOC104103750, LOC104103776, LOC104103794, LOC104103815, LOC104103826, LOC104103849, LOC104103901, LOC104103945, LOC104103998, LOC104104014, LOC104104017, LOC104104018, LOC104104028, LOC104104158, LOC104104159, LOC104104169, LOC104104202, LOC104104210, LOC104104249, LOC104104287, LOC104104290,
LOC104104309, LOC104104329, LOC104104333, LOC104104359, LOC104104421, LOC104104439, LOC104104445, LOC104104453, LOC104104459, LOC104104469, LOC104104494, LOC104104593, LOC104104618, LOC104104642, LOC104104651, LOC104104652, LOC104104719, LOC104104722, LOC104104740, LOC104104765, LOC104104781, LOC104104819, LOC104104821, LOC104104830, LOC104104845,
LOC104104846, LOC104104888, LOC104104902, LOC104104907, LOC104104912, LOC104104948, LOC104104957, LOC104105046, LOC104105048, LOC104105090, LOC104105281, LOC104105309, LOC104105375, LOC104105408, LOC104105444, LOC104105471, LOC104105476, LOC104105484, LOC104105515, LOC104105537, LOC104105622, LOC104105623, LOC104105626, LOC104105700, LOC104105738,
LOC104105806, LOC104105816, LOC104105820, LOC104105829, LOC104105840, LOC104105859, LOC104105891, LOC104105941, LOC104105946, LOC104106026, LOC104106071, LOC104106084, LOC104106094, LOC104106095, LOC104106100, LOC104106151, LOC104106166, LOC104106189, LOC104106196, LOC104106247, LOC104106266, LOC104106288, LOC104106314, LOC104106320, LOC104106325,
LOC104106329, LOC104106379, LOC104106392, LOC104106418, LOC104106427, LOC104106466, LOC104106489, LOC104106510, LOC104106518, LOC104106550, LOC104106560, LOC104106563, LOC104106574, LOC104106580, LOC104106592, LOC104106647, LOC104106669, LOC104106685, LOC104106784, LOC104106786, LOC104106787, LOC104106821, LOC104106822, LOC104106866, LOC104106900,
LOC104106913, LOC104106914, LOC104106973, LOC104106993, LOC104107028, LOC104107055, LOC104107095, LOC104107117, LOC104107137, LOC104107173, LOC104107192, LOC104107306, LOC104107309, LOC104107329, LOC104107356, LOC104107424, LOC104107449, LOC104107457, LOC104107469, LOC104107497, LOC104107501, LOC104107557, LOC104107593, LOC104107609, LOC104107644,
LOC104107672, LOC104107678, LOC104107679, LOC104107681, LOC104107686, LOC104107701, LOC104107704, LOC104107725, LOC104107726, LOC104107751, LOC104107756, LOC104107758, LOC104107772, LOC104107776, LOC104107778, LOC104107785, LOC104107797, LOC104107830, LOC104107840, LOC104107845, LOC104107854, LOC104107861, LOC104107875, LOC104107877, LOC104107887,
LOC104107890, LOC104107921, LOC104107984, LOC104107990, LOC104108003, LOC104108024, LOC104108049, LOC104108058, LOC104108087, LOC104108124, LOC104108136, LOC104108145, LOC104108185, LOC104108209, LOC104108212, LOC104108217, LOC104108218, LOC104108242, LOC104108254, LOC104108346, LOC104108397, LOC104108420, LOC104108452, LOC104108464, LOC104108466,
LOC104108487, LOC104108556, LOC104108558, LOC104108617, LOC104108618, LOC104108625, LOC104108668, LOC104108688, LOC104108711, LOC104108720, LOC104108732, LOC104108815, LOC104108868, LOC104108877, LOC104108892, LOC104108899, LOC104108951, LOC104108965, LOC104109041, LOC104109058, LOC104109082, LOC104109102, LOC104109122, LOC104109128, LOC104109162,
LOC104109169, LOC104109172, LOC104109179, LOC104109185, LOC104109218, LOC104109220, LOC104109237, LOC104109275, LOC104109309, LOC104109318, LOC104109322, LOC104109333, LOC104109364, LOC104109399, LOC104109412, LOC104109435, LOC104109448, LOC104109455, LOC104109475, LOC104109515, LOC104109519, LOC104109542, LOC104109561, LOC104109565, LOC104109618,
LOC104109650, LOC104109669, LOC104109701, LOC104109707, LOC104109711, LOC104109722, LOC104109737, LOC104109753, LOC104109775, LOC104109777, LOC104109802, LOC104109823, LOC104109858, LOC104109863, LOC104109937, LOC104110008, LOC104110053, LOC104110060, LOC104110080, LOC104110091, LOC104110199, LOC104110202, LOC104110206, LOC104110209, LOC104110273,
LOC104110294, LOC104110303, LOC104110310, LOC104110316, LOC104110334, LOC104110364, LOC104110379, LOC104110396, LOC104110399, LOC104110448, LOC104110464, LOC104110467, LOC104110468, LOC104110489, LOC104110510, LOC104110543, LOC104110601, LOC104110606, LOC104110607, LOC104110610, LOC104110643, LOC104110647, LOC104110690, LOC104110697, LOC104110722,
LOC104110790, LOC104110841, LOC104110868, LOC104110940, LOC104110945, LOC104110980, LOC104110989, LOC104111031, LOC104111059, LOC104111065, LOC104111078, LOC104111093, LOC104111094, LOC104111119, LOC104111174, LOC104111198, LOC104111200, LOC104111203, LOC104111207, LOC104111216, LOC104111227, LOC104111253, LOC104111279, LOC104111298, LOC104111303,
LOC104111311, LOC104111455, LOC104111481, LOC104111500, LOC104111512, LOC104111565, LOC104111577, LOC104111587, LOC104111595, LOC104111624, LOC104111646, LOC104111670, LOC104111693, LOC104111704, LOC104111715, LOC104111732, LOC104111773, LOC104111784, LOC104111813, LOC104111823, LOC104111863, LOC104111925, LOC104111932, LOC104111934, LOC104111962,
LOC104111998, LOC104112017, LOC104112026, LOC104112038, LOC104112049, LOC104112121, LOC104112137, LOC104112169, LOC104112176, LOC104112196, LOC104112247, LOC104112259, LOC104112314, LOC104112321, LOC104112370, LOC104112374, LOC104112376, LOC104112397, LOC104112413, LOC104112447, LOC104112454, LOC104112499, LOC104112500, LOC104112531, LOC104112549,
LOC104112579, LOC104112593, LOC104112717, LOC104112722, LOC104112755, LOC104112773, LOC104112781, LOC104112801, LOC104112827, LOC104112857, LOC104112867, LOC104112908, LOC104112912, LOC104112948, LOC104112970, LOC104113007, LOC104113011, LOC104113013, LOC104113094, LOC104113100, LOC104113108, LOC104113132, LOC104113153, LOC104113154, LOC104113156,
LOC104113278, LOC104113295, LOC104113373, LOC104113417, LOC104113476, LOC104113511, LOC104113535, LOC104113538, LOC104113543, LOC104113552, LOC104113572, LOC104113580, LOC104113595, LOC104113641, LOC104113712, LOC104113723, LOC104113738, LOC104113743, LOC104113790, LOC104113827, LOC104113834, LOC104113838, LOC104113839, LOC104113851, LOC104113916,
LOC104113925, LOC104113962, LOC104113963, LOC104114011, LOC104114058, LOC104114062, LOC104114085, LOC104114090, LOC104114092, LOC104114145, LOC104114157, LOC104114173, LOC104114184, LOC104114199, LOC104114215, LOC104114236, LOC104114251, LOC104114269, LOC104114288, LOC104114362, LOC104114378, LOC104114392, LOC104114468, LOC104114484, LOC104114489,
LOC104114499, LOC104114524, LOC104114552, LOC104114562, LOC104114620, LOC104114659, LOC104114660, LOC104114663, LOC104114681, LOC104114747, LOC104114760, LOC104114804, LOC104114806, LOC104114814, LOC104114816, LOC104114863, LOC104114898, LOC104114961, LOC104115028, LOC104115041, LOC104115050, LOC104115065, LOC104115068, LOC104115073, LOC104115082,
LOC104115107, LOC104115143, LOC104115144, LOC104115161, LOC104115170, LOC104115177, LOC104115179, LOC104115204, LOC104115219, LOC104115225, LOC104115239, LOC104115254, LOC104115255, LOC104115408, LOC104115434, LOC104115521, LOC104115546, LOC104115549, LOC104115603, LOC104115686, LOC104115688, LOC104115734, LOC104115741, LOC104115743, LOC104115750,
LOC104115763, LOC104115790, LOC104115796, LOC104115819, LOC104115842, LOC104115876, LOC104115911, LOC104115914, LOC104115983, LOC104115988, LOC104115998, LOC104116042, LOC104116086, LOC104116095, LOC104116103, LOC104116138, LOC104116201, LOC104116205, LOC104116213, LOC104116214, LOC104116229, LOC104116233, LOC104116243, LOC104116315, LOC104116316,
LOC104116329, LOC104116403, LOC104116407, LOC104116456, LOC104116468, LOC104116472, LOC104116505, LOC104116512, LOC104116527, LOC104116536, LOC104116557, LOC104116558, LOC104116579, LOC104116580, LOC104116594, LOC104116622, LOC104116636, LOC104116648, LOC104116660, LOC104116671, LOC104116676, LOC104116744, LOC104116749, LOC104116762, LOC104116772,
LOC104116802, LOC104116820, LOC104116832, LOC104116867, LOC104116877, LOC104116880, LOC104116901, LOC104116919, LOC104116927, LOC104116939, LOC104116961, LOC104116971, LOC104116979, LOC104116993, LOC104116994, LOC104117000, LOC104117016, LOC104117022, LOC104117065, LOC104117078, LOC104117119, LOC104117135, LOC104117140, LOC104117144, LOC104117148,
LOC104117160, LOC104117168, LOC104117174, LOC104117181, LOC104117210, LOC104117232, LOC104117262, LOC104117275, LOC104117279, LOC104117301, LOC104117377, LOC104117399, LOC104117420, LOC104117428, LOC104117439, LOC104117444, LOC104117464, LOC104117467, LOC104117489, LOC104117497, LOC104117540, LOC104117553, LOC104117556, LOC104117566, LOC104117578,
LOC104117586, LOC104117620, LOC104117641, LOC104117659, LOC104117675, LOC104117687, LOC104117691, LOC104117737, LOC104117741, LOC104117804, LOC104117820, LOC104117825, LOC104117877, LOC104117897, LOC104117950, LOC104117966, LOC104117993, LOC104118006, LOC104118027, LOC104118030, LOC104118040, LOC104118097, LOC104118105, LOC104118109, LOC104118115,
LOC104118206, LOC104118262, LOC104118279, LOC104118292, LOC104118308, LOC104118345, LOC104118387, LOC104118398, LOC104118405, LOC104118420, LOC104118425, LOC104118426, LOC104118458, LOC104118462, LOC104118471, LOC104118587, LOC104118588, LOC104118590, LOC104118604, LOC104118663, LOC104118683, LOC104118688, LOC104118689, LOC104118694, LOC104118696,
LOC104118706, LOC104118739, LOC104118753, LOC104118798, LOC104118806, LOC104118835, LOC104118836, LOC104118873, LOC104118918, LOC104118974, LOC104118975, LOC104118982, LOC104118990, LOC104119002, LOC104119020, LOC104119029, LOC104119031, LOC104119043, LOC104119048, LOC104119061, LOC104119065, LOC104119086, LOC104119098, LOC104119126, LOC104119165,
LOC104119196, LOC104119213, LOC104119255, LOC104119284, LOC104119327, LOC104119334, LOC104119337, LOC104119354, LOC104119362, LOC104119406, LOC104119427, LOC104119428, LOC104119438, LOC104119458, LOC104119500, LOC104119518, LOC104119555, LOC104119588, LOC104119604, LOC104119605, LOC104119687, LOC104119711, LOC104119737, LOC104119748, LOC104119777,
LOC104119841, LOC104119854, LOC104119861, LOC104119880, LOC104119912, LOC104119926, LOC104119948, LOC104119960, LOC104119982, LOC104120040, LOC104120078, LOC104120101, LOC104120141, LOC104120202, LOC104120203, LOC104120210, LOC104120212, LOC104120220, LOC104120226, LOC104120245, LOC104120287, LOC104120291, LOC104120327, LOC104120345, LOC104120369,
LOC104120380, LOC104120390, LOC104120393, LOC104120394, LOC104120414, LOC104120418, LOC104120421, LOC104120425, LOC104120428, LOC104120448, LOC104120467, LOC104120471, LOC104120496, LOC104120509, LOC104120542, LOC104120600, LOC104120621, LOC104120663, LOC104120702, LOC104120797, LOC104120815, LOC104120833, LOC104120840, LOC104120845, LOC104120862,
LOC104120881, LOC104120922, LOC104120961, LOC104120968, LOC104120971, LOC104120989, LOC104121078, LOC104121103, LOC104121124, LOC104121127, LOC104121144, LOC104121156, LOC104121185, LOC104121239, LOC104121244, LOC104121303, LOC104121314, LOC104121336, LOC104121351, LOC104121447, LOC104121449, LOC104121464, LOC104121512, LOC104121514, LOC104121520,
LOC104121563, LOC104121627, LOC104121653, LOC104121679, LOC104121683, psaC, psbT, rpoA, TRNAC-GCA, TRNAG-UCC, TRNAI-UAU, TRNAK-CUU, TRNAL-AAG, TRNAL-CAA, TRNAL-UAA, TRNAM-CAU, TRNAN-GUU, TRNAP-AGG, TRNAQ-UUG, TRNAR-CCU, TRNAR-UCG, TRNAS-AGA, TRNAS-CGA, TRNAV-AAC, TRNAY-GUA,
trnS
